Organism: Spirosoma endophyticum. Proteins placed by automatic annotation (unreviewed entries).

Member: dTDP-4-dehydrorhamnose 3,5-epimerase (EC 5.1.3.13). Genes: SAMN05216167_104457 (A0A1I1RLZ9), SAMN05216167_109153 (A0A1I1X2G4)
  dTDP-4-dehydro-6-deoxy-alpha-D-glucose = dTDP-4-dehydro-beta-L-rhamnose [RHEA:16969]
Member: dTDP-4-dehydrorhamnose reductase (EC 1.1.1.133). Genes: SAMN05216167_105342 (A0A1I1T4E7)
  dTDP-beta-L-rhamnose + NADP(+) = dTDP-4-dehydro-beta-L-rhamnose + NADPH + H(+) [RHEA:21796]

Pathway: dTDP-L-rhamnose biosynthesis (carbohydrate biosynthesis) in Spirosoma endophyticum.
